Organism: Grimontia celer. Proteins placed by automatic annotation (unreviewed entries).

Sub-pathway: glycolate from 2-phosphoglycolate
Step 1 of 1: phosphoglycolate phosphatase (EC 3.1.3.18). Genes: gph_3 (GCE9029_04485, A0A128FDH9)
  2-phosphoglycolate + H2O = glycolate + phosphate [RHEA:14369]

Pathway: glycolate biosynthesis (organic acid metabolism) in Grimontia celer.
